L-arginine biosynthesis II (acetyl cycle)

Organism: Nelumbo nucifera
Source: SacredlotusCyc enzyme list, placed on PMN pathways by enzyme name (computationally predicted pathway/genome database)

Reactions in order:
1. acetyl-CoA + L-glutamate => N-acetyl-L-glutamate + coenzyme A + H+ (EC 2.3.1.1; N-ACETYLTRANSFER-RXN)
   enzyme: N-acetylglutamate synthase, encoded by LOC104597999, LOC104594597, LOC104597318, LOC104602548, LOC104608575, LOC104608125
2. N-acetyl-L-glutamate + ATP => N-acetylglutamyl-phosphate + ADP (EC 2.7.2.8; ACETYLGLUTKIN-RXN)
   enzyme: acetylglutamate kinase, encoded by LOC104602394
   follows step 5
3. H+ + N-acetylglutamyl-phosphate + NADPH => N-acetyl-L-glutamate 5-semialdehyde + NADP+ + phosphate (EC 1.2.1.38; N-ACETYLGLUTPREDUCT-RXN)
   enzyme: N-acetylglutamylphosphate reductase, encoded by LOC104600878, LOC104608189
4. L-glutamate + N-acetyl-L-glutamate 5-semialdehyde <=> N-acetyl-L-ornithine + 2-oxoglutarate (EC 2.6.1.11; ACETYLORNTRANSAM-RXN)
   enzyme: N-acetylornithine aminotransferase, encoded by LOC104613394, LOC104591846
5. L-glutamate + N-acetyl-L-ornithine => N-acetyl-L-glutamate + L-ornithine (EC 2.3.1.35; GLUTAMATE-N-ACETYLTRANSFERASE-RXN)
   enzyme: acetylornithine acetyltransferase, encoded by LOC104597999, LOC104594597
6. 2 ATP + L-glutamine + hydrogen carbonate + H2O => L-glutamate + carbamoyl phosphate + 2 ADP + phosphate + 2 H+ (EC 6.3.5.5; CARBPSYN-RXN)
   enzyme: carbamoyl phosphate synthetase, encoded by LOC104611000, LOC104600938, LOC104594765, LOC104588652
7. L-ornithine + carbamoyl phosphate <=> H+ + L-citrulline + phosphate (EC 2.1.3.3; ORNCARBAMTRANSFER-RXN)
   enzyme: ornithine carbamoyltransferase, encoded by LOC104595651
   follows step 5
8. L-aspartate + L-citrulline + ATP => H+ + L-arginino-succinate + diphosphate + AMP (EC 6.3.4.5; ARGSUCCINSYN-RXN)
   enzyme: argininosuccinate synthase, encoded by LOC104610467
9. L-arginino-succinate => L-arginine + fumarate (EC 4.3.2.1; ARGSUCCINLYA-RXN)
   enzyme: argininosuccinate lyase, encoded by LOC104595496

Genes (18): LOC104597999, LOC104594597, LOC104597318, LOC104602548, LOC104608575, LOC104608125, LOC104602394, LOC104600878, LOC104608189, LOC104613394, LOC104591846, LOC104611000, LOC104600938, LOC104594765, LOC104588652, LOC104595651, LOC104610467, LOC104595496

Identifier: ARGSYNBSUB-PWY
Pathway class: L-arginine Biosynthesis
Linked pathways: L-glutamate -> L-glutamate Biosynthesis
Evidence in the reference record: computational

Summary (from the reference record of this pathway):
In bacteria, fungi and plants, arginine is synthesized from ornithine. Ornithine can be formed either from the liner pathway (arginine biosynthesis I (via L-ornithine)), or from the cyclic pathway (depicted here). In the linear pathway, acetylornithine deacetylase (NAOD) is required for releasing ornithine from acetylornithine. NAOD activity has not been reported in plants. In the cyclic pathway, acetylornithine:N-acetylglutamate actyltransferase is required for releasing ornithine from acetylornithine. Arabidopsis homologs have been identified for catalyzing each of the steps in arginine biosynthesis. Yet, none has been demonstrated with enzyme activity experimentally.
